UMP biosynthesis via de novo pathway in Veronia nyctiphanis

Class: Pyrimidine metabolism. Proteins placed by automatic annotation (unreviewed entries).

Sub-pathway: (S)-dihydroorotate from bicarbonate
Step 1 of 3: carbamoyl-phosphate synthase (glutamine-hydrolyzing) (EC 6.3.5.5); glutaminase (EC 3.5.1.2). Genes: carA (CS022_07295, A0A4Q0YRP2)
  hydrogencarbonate + L-glutamine + 2 ATP + H2O = carbamoyl phosphate + L-glutamate + 2 ADP + phosphate + 2 H(+) [RHEA:18633]
  L-glutamine + H2O = L-glutamate + NH4(+) [RHEA:15889]
Step 1 of 3: carbamoyl-phosphate synthase (glutamine-hydrolyzing) (EC 6.3.5.5); carbamoyl-phosphate synthase (ammonia) (EC 6.3.4.16). Genes: carB (CS022_07300, A0A4Q0YSZ2)
  hydrogencarbonate + L-glutamine + 2 ATP + H2O = carbamoyl phosphate + L-glutamate + 2 ADP + phosphate + 2 H(+) [RHEA:18633]
  hydrogencarbonate + NH4(+) + 2 ATP = carbamoyl phosphate + 2 ADP + phosphate + 2 H(+) [RHEA:18029]

Sub-pathway: orotate from (S)-dihydroorotate (quinone route)
Step 1 of 1: dihydroorotate dehydrogenase (quinone) (EC 1.3.5.2). Genes: pyrD (CS022_04400, A0A4V1LT83)
  (S)-dihydroorotate + a quinone = orotate + a quinol [RHEA:30187]

Sub-pathway: UMP from orotate
Step 1 of 2: orotate phosphoribosyltransferase (EC 2.4.2.10). Genes: pyrE (CS022_09795, A0A4Q0YWU2)
  orotidine 5'-phosphate + diphosphate = orotate + 5-phospho-alpha-D-ribose 1-diphosphate [RHEA:10380]
Step 2 of 2: orotidine-5'-phosphate decarboxylase (EC 4.1.1.23). Genes: pyrF (CS022_24420, A0A4Q0YAA0), pyrF (CS022_07885, A0A4Q0YWQ4)
  orotidine 5'-phosphate + H(+) = UMP + CO2 [RHEA:11596]
